Organism: Mycobacterium kyorinense. Proteins placed by automatic annotation (unreviewed entries).

Other members. Genes: AWC14_17020 (A0A1X1XBE0)

Pathway: cell wall polysaccharide biosynthesis (cell wall biogenesis) in Mycobacterium kyorinense.
